DTTP biosynthesis in Acidihalobacter ferrooxydans

Class: Pyrimidine metabolism. Proteins placed by automatic annotation (unreviewed entries).

Member: thymidylate synthase (EC 2.1.1.45). Genes: thyA (BW247_11840, A0A1P8UIN4)
  dUMP + (6R)-5,10-methylene-5,6,7,8-tetrahydrofolate = 7,8-dihydrofolate + dTMP [RHEA:12104]
